Pathway: Biosynthesis of various plant secondary metabolites - Actinoalloteichus fjordicus
KEGG pathway acad00999
Organism: Actinoalloteichus fjordicus (Prokaryotes > Bacteria > Actinomycetota > Actinoalloteichus)
Derived from the reference map by orthology, which does not show that the pathway is active here.
Class: Metabolism > Biosynthesis of other secondary metabolites

Reactions:
* L-Methionine => S-Adenosyl-L-methionine. Orthophosphate + Diphosphate + S-Adenosyl-L-methionine <=> ATP + L-Methionine + H2O (R00177, EC 2.5.1.6). Catalysed by S-adenosylmethionine synthetase: UA74_12240.
* cis-beta-D-Glucosyl-2-hydroxycinnamate => cis-2-Hydroxycinnamate. cis-beta-D-Glucosyl-2-hydroxycinnamate + H2O <=> cis-2-Hydroxycinnamate + D-Glucose (R04998, EC 3.2.1.21). Catalysed by beta-glucosidase: UA74_07320; beta-glucosidase: UA74_06755, UA74_11810, UA74_21070, UA74_23590.
